Glycolysis / Gluconeogenesis in Pelagibaca bermudensis HTCC2601
Subsystem of EMBL GEMs Pelagibaca bermudensis HTCC2601, a genome-scale metabolic model of Pelagibaca bermudensis HTCC2601. It holds 23 reactions and 32 genes.
The model file names no subsystems; reactions are grouped by the subsystem or pathway that their identifiers have in BiGG, VMH, KEGG or MetaCyc, so a group may be only a fragment of its pathway.

1. Enolase (ENO), EC 4.2.1.11
   D-Glycerate 2-phosphate <=> H2O + Phosphoenolpyruvate  (cytosol)
   Genes: WP_007800374.1

2. Pyruvate kinase (PYK), EC 2.7.1.40
   ADP + H+ + Phosphoenolpyruvate => ATP + Pyruvate  (cytosol)
   Genes: WP_007800093.1 or pyk

3. L-lactate dehydrogenase (LDH_L), EC 1.1.1.27
   L-Lactate + NAD+ <=> H+ + NADH + Pyruvate  (cytosol)
   Genes: JF542_RS12105

4. Pyruvate-ferredoxin oxidoreductase (POR_syn), EC 1.2.7.1, 1.2.7.11
   CoA + Pyruvate + 2 Oxidized ferredoxin => Acetyl-CoA + CO2 + H+ + 2 Reduced ferredoxin  (cytosol)

5. Glucose 6 phosphate isomerase (G6PI3), EC 5.3.1.9
   Beta D glucose 6 phosphate <=> D-Fructose 6-phosphate  (cytosol)
   Genes: WP_007800610.1

6. Phosphofructokinase (PFK), EC 2.7.1.11
   ATP + D-Fructose 6-phosphate => ADP + D-Fructose 1,6-bisphosphate + H+  (cytosol)
   Genes: WP_007795946.1

7. Fructose-bisphosphate aldolase (FBA), EC 4.1.2.13
   D-Fructose 1,6-bisphosphate <=> Dihydroxyacetone phosphate + Glyceraldehyde 3-phosphate  (cytosol)
   Genes: WP_007797180.1 or JF542_RS04540 or WP_007801854.1

8. Triose-phosphate isomerase (TPI), EC 5.3.1.1
   Dihydroxyacetone phosphate <=> Glyceraldehyde 3-phosphate  (cytosol)
   Genes: WP_007799557.1 or WP_007799618.1 or WP_007803688.1

9. Glyceraldehyde-3-phosphate dehydrogenase (GAPD), EC 1.2.1.59
   Glyceraldehyde 3-phosphate + NAD+ + Phosphate <=> 3-Phospho-D-glyceroyl phosphate + H+ + NADH  (cytosol)
   Genes: WP_007797186.1 or WP_007799906.1 or WP_007800368.1 or WP_007803850.1

10. Glyceraldehyde-3-phosphate dehydrogenase (NAD(P)+) (phosphorylating) (GAPDi_nadp), EC 1.2.1.59
   3-Phospho-D-glyceroyl phosphate + H+ + NADPH => Glyceraldehyde 3-phosphate + NADP+ + Phosphate  (cytosol)
   Genes: WP_007800368.1 or WP_007803850.1

11. Phosphoglycerate kinase (PGK), EC 2.7.2.3
   3-Phospho-D-glycerate + ATP <=> 3-Phospho-D-glyceroyl phosphate + ADP  (cytosol)
   Genes: WP_007797183.1 or WP_007799557.1

12. Fructose-bisphosphatase (FBP), EC 3.1.3.11
   D-Fructose 1,6-bisphosphate + H2O => D-Fructose 6-phosphate + Phosphate  (cytosol)
   Genes: WP_007792994.1 or WP_007797193.1

13. Glucose-6-phosphate isomerase (PGI), EC 5.3.1.9
   D-Glucose 6-phosphate <=> D-Fructose 6-phosphate  (cytosol)
   Genes: WP_007800610.1

14. Glycine-cleavage complex (GCCc), EC 1.8.1.4
   NAD+ + Dihydrolipolprotein => H+ + NADH + Lipoylprotein  (cytosol)
   Genes: WP_007795340.1

15. Hexokinase (D-glucose:ATP) (HEX1), EC 2.7.1.2
   ATP + D-Glucose => ADP + D-Glucose 6-phosphate + H+  (cytosol)
   Genes: WP_007798878.1 or WP_007800406.1

16. PEPCK re (PEPCK_re), EC 4.1.1.32
   GTP + Oxaloacetate => CO2 + GDP + Phosphoenolpyruvate  (cytosol)
   Genes: JF542_RS14110

17. Phosphoglycerate mutase (PGM), EC 5.4.2.12
   D-Glycerate 2-phosphate <=> 3-Phospho-D-glycerate  (cytosol)
   Genes: WP_007795374.1 or WP_007800704.1

18. 1,4-alpha-glucan branching enzyme (glycogen -> bglycogen) (GLBRAN2), EC 2.4.1.18
   Glycogen => Branching glycogen  (cytosol)
   Genes: WP_083793945.1

19. Glycogen phosphorylase (GLCP2), EC 2.4.1.1
   Branching glycogen + Phosphate => D-Glucose 1-phosphate  (cytosol)
   Genes: WP_007800408.1

20. Glucose-1-phosphate adenylyltransferase (GLGC), EC 2.7.7.27
   ATP + D-Glucose 1-phosphate + H+ => ADPglucose + Diphosphate  (cytosol)
   Genes: galU or glgC

21. Glycogen synthase (ADPGlc) (GLCS1), EC 2.4.1.21
   ADPglucose => ADP + Glycogen + H+  (cytosol)
   Genes: WP_007800386.1 or WP_007800750.1

22. Glycogen phosphorylase (GLCP)
   Glycogen + Phosphate => D-Glucose 1-phosphate  (cytosol)
   Genes: WP_007800408.1 or WP_083793945.1

23. Glycogen debranching enzyme (bglycogen -> glycogen) (GLDBRAN2), EC 2.4.1.18
   Branching glycogen => Glycogen  (cytosol)
   Genes: WP_040544835.1

Genes: WP_007800374.1, WP_007797180.1, JF542_RS04540, WP_007801854.1, WP_007792994.1, WP_007797193.1, WP_007800610.1, WP_007797186.1, WP_007799906.1, WP_007800368.1, WP_007803850.1, WP_007795340.1, WP_083793945.1, WP_007800408.1, WP_007800386.1, WP_007800750.1, WP_040544835.1, galU, glgC, WP_007798878.1, WP_007800406.1, JF542_RS12105, JF542_RS14110, WP_007795946.1, WP_007797183.1, WP_007799557.1, WP_007795374.1, WP_007800704.1, WP_007800093.1, pyk, WP_007799618.1, WP_007803688.1